One subsystem of 61622 (GEMsforTrophicLevels), a genome-scale metabolic model of Rhinopithecus roxellana: 10 reactions and 4 genes.

1. 3- (4-Hydroxyphenyl-)Lactate Formation, EC 1.1.1.222, 1.1.1.237
   4-hydroxyphenylpyruvate + H+ + NADH → NAD+ + 4-hydroxyphenyllactate  (mitochondria)
   Evidence: PMID 11583838, 12232327

2. 4-Hydroxycinnamate Formation, EC 4.2.1.-
   4-hydroxyphenyllactate → H2O + 4-coumarate  (mitochondria)
   Evidence: PMID 11583838, 12232327

3. P-Coumaroyl Coenzyme A Formation, EC 6.2.1.12
   ATP + CoA + 4-coumarate → AMP + PPi + 4-coumaroyl-CoA  (mitochondria)
   Evidence: PMID 11583838, 12232327

4. 4-Hydroxybenzoyl Coenzyme A Formation
   CoA + H2O + NAD+ + 4-coumaroyl-CoA → acetyl-CoA + H+ + NADH + 4-hydroxybenzoyl-CoA  (mitochondria)
   Evidence: PMID 11583838, 12232327

5. 4-Hydroxybenzoate Formation, EC 3.1.2.23
   H2O + 4-hydroxybenzoyl-CoA → 4-hydroxybenzoate + CoA + H+  (mitochondria)
   Evidence: PMID 11583838, 12232327

6. Hydroxylation of 3-Decaprenyl-4-Hydroxybenzoate (NADH)
   3-decaprenyl-4-hydroxybenzoate + H+ + NADH + O2 → 3,4-dihydroxy-5-all-trans-decaprenylbenzoate + H2O + NAD+  (mitochondria)
   Evidence: PMID 11051212

7. Ubiquinone Biosynthesis Monooxgenase Coq6
   2-methoxy-6-(all-trans-decaprenyl)phenol + O2 → H2O + 2-Decaprenyl-6-Methoxy-1,4-Benzoquinone  (mitochondria)
   Genes: COQ6
   Evidence: PMID 11051212, 1965190, 7380842

8. Ubiquinone Biosynthesis Methyltransferase Coq5
   SAM + 2-Decaprenyl-6-Methoxy-1,4-Benzoquinone → H+ + SAH + 2-Decaprenyl-6-Methoxy-3-Methyl-1,4-Benzoquinone  (mitochondria)
   Evidence: PMID 10777520, 1965190, 7380842

9. Ubiquinone Biosynthesis Coq7, EC 3.1.1.1
   H+ + NADPH + O2 + 2-Decaprenyl-6-Methoxy-3-Methyl-1,4-Benzoquinone → H2O + NADP+ + 2-Decaprenyl-5-Hydroxy-6-Methoxy-3-Methyl-1,4-Benzoquinone  (mitochondria)
   Genes: COQ7 or ENSRROG00000039108
   Evidence: PMID 11051212, 1965190, 7380842

10. Methyltransferase Coq3
   SAM + 2-Decaprenyl-5-Hydroxy-6-Methoxy-3-Methyl-1,4-Benzoquinone → H+ + SAH + ubiquinone  (mitochondria)
   Genes: COQ3
   Evidence: PMID 10777520, 11051212, 1965190, 7380842

Subsystem: Ubiquinone synthesis